A KEGG organism pathway
Organism: Sellimonas intestinalis (Prokaryotes > Bacteria > Clostridia > Sellimonas)
Genes are placed on KEGG's reference pathway by orthology. The organism may not use every step.

Reactions:
UDP-glucose <=> UDP-glucuronate. UDP-glucose + H2O + 2 NAD+ <=> UDP-glucuronate + 2 NADH + 2 H+ (R00286, EC 1.1.1.22). Catalysed by UDPglucose 6-dehydrogenase: K5I26_07275, K5I26_08715, K5I26_14900.
D-Xylulose <=> D-Xylulose 5-phosphate. ATP + D-Xylulose <=> ADP + D-Xylulose 5-phosphate (R01639, EC 2.7.1.17). Catalysed by xylulokinase: xylB (K5I26_00135).
3-Dehydro-L-gulonate => 3-Dehydro-L-gulonate 6-phosphate. 3-Dehydro-L-gulonate + ATP <=> 3-Dehydro-L-gulonate 6-phosphate + ADP (R07127, EC 2.7.1.53). Catalysed by L-xylulokinase: K5I26_02210.
L-Xylulose <=> L-Xylulose 5-phosphate. ATP + L-Xylulose <=> ADP + L-Xylulose 5-phosphate (R01901, EC 2.7.1.53). Catalysed by L-xylulokinase: K5I26_02210.
D-Xylulose <=> D-Lyxose (R01898, EC 5.3.1.15). Catalysed by D-lyxose ketol-isomerase: K5I26_01585.
D-Ribulose 5-phosphate <=> D-Xylulose 5-phosphate (R01529, EC 5.1.3.1). Catalysed by ribulose-phosphate 3-epimerase: rpe (K5I26_07930).
L-Arabinose <=> L-Ribulose (R01761, EC 5.3.1.4). Catalysed by L-arabinose isomerase: araA (K5I26_14245).
L-Ribulose 5-phosphate <=> L-Xylulose 5-phosphate (R03244, EC 5.1.3.22). Catalysed by L-ribulose-5-phosphate 3-epimerase: K5I26_02215.
L-Ribulose 5-phosphate <=> D-Xylulose 5-phosphate (R05850, EC 5.1.3.4). Catalysed by L-ribulose-5-phosphate 4-epimerase: K5I26_02120.

The pathway described above: Pentose and glucuronate interconversions - Sellimonas intestinalis
KEGG pathway sint00040
Class: Metabolism > Carbohydrate metabolism
